Pathway: Protein processing in endoplasmic reticulum - Raphanus sativus (radish)
KEGG pathway rsz04141
Organism: Raphanus sativus (radish) (Eukaryotes > Plants > Eudicots > Mustard family)
Projected from a reference pathway through KEGG orthologs, so not all of it need apply to this organism.
Class: Genetic Information Processing > Folding, sorting and degradation

[Interactions and regulation (reference wiring, genes placed by orthology)]
  108805239 [SEC13] group (108805239 [SEC13], 108805669 [SEC13], 108847382 [SEC13], 108849712 [SEC13], 130512596 [SEC13], 108817541 [SEC31], 108820961 [SEC31], 108830548 [SEC31]) binds 108813476 [SEC23] group (108813476 [SEC23], 108819038 [SEC23], 108822585 [SEC23], 108848957 [SEC23], 108854886 [SEC23], 130499249 [SEC23], 108811936 [SEC24], 108812535 [SEC24], 108842616 [SEC24], 108861687 [SEC24], 108862159 [SEC24], 130508204 [SEC24]) and 108806174 [SAR1] group (108806174 [SAR1], 108806881 [SAR1], 108820524 [SAR1], 108820525 [SAR1], 108824232 [SAR1], 108825675 [SAR1], 108843969 [SAR1], 130502885 [SAR1], 130507186 [SAR1], 130511372 [SAR1]).
  108806335 [PREB] group (108806335 [PREB], 108806578 [PREB], 108809453 [PREB], 108829809 [PREB], 108836961 [PREB]) activates 108806174 [SAR1] group.
  108807012 [BCAP31] group (108807012 [BCAP31], 108812386 [BCAP31], 108834185 [BCAP31], 108853905 [BCAP31], 108859949 [BCAP31], 130496036 [BCAP31]) binds the complex of 108812806 [SSR1] group (108812806 [SSR1], 108813478 [SSR1], 108854821 [SSR1], 108811793 [SSR2], 108814441 [SSR2], 108825884 [SSR2], 108844408 [SSR2]) + 108805876 [SEC61A] group (108805876 [SEC61A], 108807693 [SEC61A], 108813405 [SEC61A], 108830827 [SEC61A], 108832365 [SEC61A], 108847860 [SEC61A], 108807197 [SEC61B], 108816073 [SEC61B], 108837007 [SEC61B], 108844341 [SEC61B], 108845772 [SEC61B], 130499582 [SEC61B], 108806917 [SEC61G], 108839302 [SEC61G], 108840034 [SEC61G], 108841900 [SEC61G], 108846097 [SEC61G], 108851599 [SEC61G], 130502598 [SEC61G], 130504367 [SEC61G]).
  108818978 [UBXN1_4] group (108818978 [UBXN1_4], 108855755 [UBXN6], 108822925 [NSFL1C], 108831759 [NSFL1C], 108837942 [NSFL1C], 108840107 [NSFL1C], 108840109 [NSFL1C], 108844000 [NSFL1C], 108850175 [NSFL1C], 108853215 [NSFL1C], 108853344 [NSFL1C], 108860858 [NSFL1C], 130502367 [NSFL1C]) binds 108812341 [VCP] group (108812341 [VCP], 108843351 [VCP], 108847583 [VCP], 108861347 [VCP], 108861684 [VCP]).

[Genes]
  108818375: mannosyl-oligosaccharide glucosidase GCS1 [K01228; EC 3.2.1.106]
  108858324: alpha-glucosidase 2 isoform X1 [K01228; EC 3.2.1.106]
  108813503: mannosyl-oligosaccharide 1,2-alpha-mannosidase MNS1 [K01230; EC 3.2.1.113]
  108820645: mannosyl-oligosaccharide 1,2-alpha-mannosidase MNS1 [K01230; EC 3.2.1.113]
  108857093: mannosyl-oligosaccharide 1,2-alpha-mannosidase MNS2 [K01230; EC 3.2.1.113]
  108862521: mannosyl-oligosaccharide 1,2-alpha-mannosidase MNS2 [K01230; EC 3.2.1.113]
  108863289: mannosyl-oligosaccharide 1,2-alpha-mannosidase MNS2 isoform X1 [K01230; EC 3.2.1.113]
  108854045: peptide-N(4)-(N-acetyl-beta- glucosaminyl)asparagine amidase isoform X1 [K01456; EC 3.5.1.52]
  108807563: SKP1-like protein 4 [K03094]
  108812204: SKP1-like protein 18 [K03094]
  108816544: SKP1-like protein 1A [K03094]
  108818008: SKP1-like protein 1A [K03094]
  108818009: SKP1-like protein 1A [K03094]
  108818438: SKP1-like protein 1A [K03094]
  108820457: SKP1-like protein 1A [K03094]
  108821330: SKP1-like protein 13 [K03094]
  108824518: SKP1-like protein 8 [K03094]
  108826356: SKP1-like protein 14 [K03094]
  108833071: SKP1-like protein 1A [K03094]
  108833643: SKP1-like protein 1B [K03094]
  108838796: SKP1-like protein 4 [K03094]
  108846401: SKP1-like protein 1B [K03094]
  108860399: SKP1-like protein 13 [K03094]
  108860520: SKP1-like protein 13 [K03094]
  108829577: eukaryotic translation initiation factor 2 subunit alpha homolog [K03237]
  108844194: eukaryotic translation initiation factor 2 subunit alpha homolog [K03237]
  108848417: eukaryotic translation initiation factor 2 subunit alpha homolog [K03237]
  130504345: eukaryotic translation initiation factor 2 subunit alpha homolog [K03237]
  108805214: heat shock 70 kDa protein 4 [K03283]
  108812096: heat shock 70 kDa protein 4 [K03283]
  108812118: heat shock 70 kDa protein 1 [K03283]
  108817316: heat shock 70 kDa protein 1 [K03283]
  108817587: heat shock 70 kDa protein 1 [K03283]
  108820571: heat shock 70 kDa protein 6, chloroplastic [K03283]
  108820572: heat shock 70 kDa protein 6, chloroplastic [K03283]
  108822446: heat shock 70 kDa protein 1 [K03283]
  108822520: heat shock 70 kDa protein 5 [K03283]
  108823632: heat shock 70 kDa protein 1-like [K03283]
  108836689: heat shock 70 kDa protein 4 [K03283]
  108837350: heat shock 70 kDa protein 1 [K03283]
  108839487: heat shock 70 kDa protein 6, chloroplastic-like [K03283]
  108843358: heat shock 70 kDa protein 6, chloroplastic [K03283]
  108848284: heat shock 70 kDa protein 1-like [K03283]
  108851190: heat shock 70 kDa protein 1-like [K03283]
  108854627: heat shock 70 kDa protein 6, chloroplastic [K03283]
  108857941: LOW QUALITY PROTEIN: heat shock 70 kDa protein 5 [K03283]
  108862141: heat shock 70 kDa protein 1 [K03283]
  108862508: heat shock 70 kDa protein 1 [K03283]
  130496363: heat shock 70 kDa protein 4 [K03283]
  130504913: heat shock 70 kDa protein 5-like [K03283]
  108828214: cullin-1 [K03347]
  108828239: cullin-1 [K03347]
  108847646: cullin-1 [K03347]
  130506496: cullin-1-like [K03347]
  108817515: RING-box protein 1a [K03868; EC 2.3.2.32]
  108827876: RING-box protein 1a [K03868; EC 2.3.2.32]
  108846167: RING-box protein 1a [K03868; EC 2.3.2.32]
  130509350: RING-box protein 1a-like [K03868; EC 2.3.2.32]
  108823298: heat shock protein 90-1 [K04079]
  108842061: heat shock protein 90-2 [K04079]
  108842278: heat shock protein 90-2 [K04079]
  108847047: heat shock protein 90-2 [K04079]
  108847049: heat shock protein 90-2 [K04079]
  108847445: heat shock protein 90-2 [K04079]
  130501435: heat shock protein 90-2 [K04079]
  130509255: heat shock protein 90-2 [K04079]
  108812854: ubiquitin domain-containing protein DSK2b [K04523]
  108823830: ubiquitin domain-containing protein DSK2a isoform X1 [K04523]
  108828414: ubiquitin domain-containing protein DSK2b [K04523]
  108863081: ubiquitin domain-containing protein DSK2b isoform X1 [K04523]
  130494300: ubiquitin domain-containing protein DSK2a-like isoform X1 [K04523]
  108822942: ubiquitin-conjugating enzyme E2 34 [K04554; EC 2.3.2.23]
  108862225: probable glucan 1,3-alpha-glucosidase [K05546; EC 3.2.1.207]
  108807278: ubiquitin-conjugating enzyme E2 29 [K06689; EC 2.3.2.23]
  108812636: ubiquitin-conjugating enzyme E2 11 [K06689; EC 2.3.2.23]
  108824281: ubiquitin-conjugating enzyme E2 28 isoform X1 [K06689; EC 2.3.2.23]
  108827010: ubiquitin-conjugating enzyme E2 30 isoform X2 [K06689; EC 2.3.2.23]
  108828725: ubiquitin-conjugating enzyme E2 10 [K06689; EC 2.3.2.23]
  108840161: ubiquitin-conjugating enzyme E2 30-like [K06689; EC 2.3.2.23]
  108840282: ubiquitin-conjugating enzyme E2-17 kDa-like [K06689; EC 2.3.2.23]
  108842841: ubiquitin-conjugating enzyme E2 10 [K06689; EC 2.3.2.23]
  108843873: ubiquitin-conjugating enzyme E2 10 [K06689; EC 2.3.2.23]
  108847346: ubiquitin-conjugating enzyme E2 30 [K06689; EC 2.3.2.23]
  108856923: ubiquitin-conjugating enzyme E2 11 [K06689; EC 2.3.2.23]
  108857689: ubiquitin-conjugating enzyme E2 29 [K06689; EC 2.3.2.23]
  108860047: probable ubiquitin-conjugating enzyme E2 31 [K06689; EC 2.3.2.23]
  108861774: ubiquitin-conjugating enzyme E2 11 [K06689; EC 2.3.2.23]
  108807047: dolichyl-diphosphooligosaccharide--protein glycosyltransferase subunit STT3B [K07151; EC 2.4.99.18]
  108818107: dolichyl-diphosphooligosaccharide--protein glycosyltransferase subunit STT3A [K07151; EC 2.4.99.18]
  108848037: LOW QUALITY PROTEIN: dolichyl-diphosphooligosaccharide--protein glycosyltransferase subunit STT3A [K07151; EC 2.4.99.18]
  130509392: dolichyl-diphosphooligosaccharide--protein glycosyltransferase subunit STT3A-like [K07151; EC 2.4.99.18]
  108806917: protein transport protein Sec61 subunit gamma-3 [K07342]
  108839302: protein transport protein Sec61 subunit gamma-1 [K07342]
  108840034: protein transport protein Sec61 subunit gamma-1 [K07342]
  108841900: protein transport protein Sec61 subunit gamma-1 [K07342]
  108846097: protein transport protein Sec61 subunit gamma-1 [K07342]
  108851599: protein transport protein Sec61 subunit gamma-1 [K07342]
  130502598: protein transport protein Sec61 subunit gamma-1 [K07342]
  130504367: protein transport protein Sec61 subunit gamma-1 [K07342]
  108842709: membrane-bound transcription factor site-2 protease homolog isoform X1 [K07765; EC 3.4.24.85]
  108806174: GTP-binding protein SAR1B [K07953; EC 3.6.5.-]
  108806881: GTP-binding protein SAR1B [K07953; EC 3.6.5.-]
  108820524: GTP-binding protein SAR1B-like [K07953; EC 3.6.5.-]
  108820525: GTP-binding protein SAR1B-like [K07953; EC 3.6.5.-]
  108824232: GTP-binding protein SAR1B [K07953; EC 3.6.5.-]
  108825675: GTP-binding protein SAR1A [K07953; EC 3.6.5.-]
  108843969: GTP-binding protein SAR1A [K07953; EC 3.6.5.-]
  130502885: GTP-binding protein SAR1B-like [K07953; EC 3.6.5.-]
  130507186: LOW QUALITY PROTEIN: GTP-binding protein SAR1A [K07953; EC 3.6.5.-]
  130511372: GTP-binding protein SAR1A-like [K07953; EC 3.6.5.-]
  108805258: calnexin homolog 1 [K08054]
  108811823: calnexin homolog 1-like [K08054]
  108828066: calnexin homolog 1 [K08054]
  108834211: calnexin homolog 1 [K08054]
  130499931: calnexin homolog 1 [K08054]
  130501315: calnexin homolog 1-like [K08054]
  108806891: calreticulin-2 [K08057]
  108818736: calreticulin-3 [K08057]
  108820521: calreticulin-2 [K08057]
  108820522: calreticulin-2 [K08057]
  108828147: calreticulin-1 isoform X1 [K08057]
  108861991: calreticulin-3 [K08057]
  130509050: calreticulin-2 [K08057]
  108847656: subtilisin-like protease SBT6.1 isoform X1 [K08653; EC 3.4.21.112]
  130501498: subtilisin-like protease SBT6.1 isoform X1 [K08653; EC 3.4.21.112]
  108827971: serine/threonine-protein kinase/endoribonuclease IRE1a [K08852; EC 2.7.11.1, 3.1.26.-]
  108862921: serine/threonine-protein kinase/endoribonuclease IRE1a [K08852; EC 2.7.11.1, 3.1.26.-]
  108807197: protein transport protein Sec61 subunit beta [K09481]
  108816073: protein transport protein Sec61 subunit beta [K09481]
  108837007: protein transport protein Sec61 subunit beta [K09481]
  108844341: protein transport protein Sec61 subunit beta [K09481]
  108845772: protein transport protein Sec61 subunit beta [K09481]
  130499582: protein transport protein Sec61 subunit beta-like [K09481]
  108843587: heat shock 70 kDa protein 17 [K09486]
  108854266: heat shock 70 kDa protein 17 isoform X1 [K09486]
  108812114: LOW QUALITY PROTEIN: heat shock protein 90-6, mitochondrial [K09487]
  108828157: heat shock protein 90-5, chloroplastic isoform X1 [K09487]
  108842227: endoplasmin homolog [K09487]
  108854284: LOW QUALITY PROTEIN: endoplasmin homolog [K09487]
  108855299: heat shock protein 90-5, chloroplastic [K09487]
  108856620: heat shock protein 90-6, mitochondrial [K09487]
  130496043: heat shock protein 90-6, mitochondrial-like [K09487]
  130496731: heat shock protein 90-6, mitochondrial [K09487]
  108829639: heat shock 70 kDa protein BIP2 [K09490; EC 5.6.1.10]
  108847031: heat shock 70 kDa protein BIP2 [K09490; EC 5.6.1.10]
  108847038: heat shock 70 kDa protein BIP2 [K09490; EC 5.6.1.10]
  108861901: heat shock 70 kDa protein BIP2 [K09490; EC 5.6.1.10]
  108863279: LOW QUALITY PROTEIN: heat shock 70 kDa protein BIP3 [K09490; EC 5.6.1.10]
  108805180: chaperone protein dnaJ 3 [K09503]
  108810058: chaperone protein dnaJ 3 [K09503]
  108818166: chaperone protein dnaJ 2 [K09503]
  108842998: chaperone protein dnaJ 3 [K09503]
  108847478: chaperone protein dnaJ 3 [K09503]
  130501166: chaperone protein dnaJ 3-like [K09503]
  108833995: dnaJ protein ERDJ3B [K09517]
  108849520: dnaJ protein ERDJ3B [K09517]
  108862275: dnaJ protein ERDJ3B [K09517]
  108818301: chaperone protein dnaJ 49 [K09518]
  108838861: chaperone protein dnaJ 49-like [K09518]
  108848667: chaperone protein dnaJ 49 [K09518]
  108862188: chaperone protein dnaJ 49 [K09518]
  108814202: dnaJ protein P58IPK homolog isoform X1 [K09523]
  108817932: dnaJ protein ERDJ2A [K09540]
  108841737: dnaJ protein ERDJ2B [K09540]
  108857135: E3 ubiquitin-protein ligase CHIP [K09561; EC 2.3.2.27]
  108857590: E3 ubiquitin-protein ligase CHIP [K09561; EC 2.3.2.27]
  108806520: uncharacterized protein LOC108806520 [K09562]
  108857317: hsp70 nucleotide exchange factor fes1 [K09562]
  108859078: hsp70 nucleotide exchange factor fes1 [K09562]
  108862132: hsp70 nucleotide exchange factor fes1 [K09562]
  108813081: protein disulfide isomerase-like 1-5 [K09580; EC 5.3.4.1]
  108818052: protein disulfide isomerase-like 1-4 [K09580; EC 5.3.4.1]
  108826894: protein disulfide isomerase-like 1-2 [K09580; EC 5.3.4.1]
  108826903: protein disulfide isomerase-like 1-2 [K09580; EC 5.3.4.1]
  108831351: protein disulfide isomerase-like 1-4 [K09580; EC 5.3.4.1]
  108832973: protein disulfide isomerase-like 1-1 [K09580; EC 5.3.4.1]
  108840381: protein disulfide isomerase-like 1-2 [K09580; EC 5.3.4.1]
  108855236: LOW QUALITY PROTEIN: protein disulfide isomerase-like 1-1 [K09580; EC 5.3.4.1]
  108861628: protein disulfide isomerase-like 1-3 [K09580; EC 5.3.4.1]
  108863553: protein disulfide-isomerase 5-2 [K09580; EC 5.3.4.1]
  108811669: protein disulfide-isomerase 2-3 [K09584; EC 5.3.4.1]
  108813670: protein disulfide-isomerase like 2-1 [K09584; EC 5.3.4.1]
  108815222: protein disulfide-isomerase like 2-2 [K09584; EC 5.3.4.1]
  108844237: protein disulfide-isomerase like 2-1 [K09584; EC 5.3.4.1]
  108845165: protein disulfide-isomerase like 2-1-like [K09584; EC 5.3.4.1]
  130502250: protein disulfide-isomerase like 2-2-like [K09584; EC 5.3.4.1]
  108859085: ER degradation enhancer, mannosidase alpha-like 1 [K10084]
  108805975: ER degradation enhancer, mannosidase alpha-like 2 [K10085]
  108824244: ubiquitin-conjugating enzyme E2 7 [K10575; EC 2.3.2.23]
  108834653: ubiquitin-conjugating enzyme E2 14-like [K10575; EC 2.3.2.23]
  108839610: ubiquitin-conjugating enzyme E2 7 [K10575; EC 2.3.2.23]
  108848702: ubiquitin-conjugating enzyme E2 14 [K10575; EC 2.3.2.23]
  108857532: ubiquitin-conjugating enzyme E2 14 [K10575; EC 2.3.2.23]
  108806593: ubiquitin-conjugating enzyme E2 32 [K10578; EC 2.3.2.23]
  108819509: ubiquitin-conjugating enzyme E2 32 [K10578; EC 2.3.2.23]
  108817562: probable ubiquitin conjugation factor E4 [K10597; EC 2.3.2.27]
  108842582: probable ubiquitin conjugation factor E4 [K10597; EC 2.3.2.27]
  108805945: ERAD-associated E3 ubiquitin-protein ligase HRD1A-like isoform X2 [K10601; EC 2.3.2.27]
  108805971: ERAD-associated E3 ubiquitin-protein ligase HRD1A-like isoform X1 [K10601; EC 2.3.2.27]
  108834064: ERAD-associated E3 ubiquitin-protein ligase HRD1B [K10601; EC 2.3.2.27]
  108822395: E3 ubiquitin protein ligase RIN2 [K10636; EC 2.3.2.36]
  108848289: E3 ubiquitin protein ligase RIN2 isoform X1 [K10636; EC 2.3.2.36]
  130502373: E3 ubiquitin protein ligase RIN2-like isoform X1 [K10636; EC 2.3.2.36]
  108819810: probable E3 ubiquitin ligase SUD1 [K10661; EC 2.3.2.27]
  108821911: probable E3 ubiquitin ligase SUD1 isoform X1 [K10661; EC 2.3.2.27]
  108832191: probable E3 ubiquitin ligase SUD1 [K10661; EC 2.3.2.27]
  108841100: probable E3 ubiquitin ligase SUD1 [K10661; EC 2.3.2.27]
  108841205: probable E3 ubiquitin ligase SUD1 [K10661; EC 2.3.2.27]
  108841889: probable E3 ubiquitin ligase SUD1 isoform X1 [K10661; EC 2.3.2.27]
  108852411: probable E3 ubiquitin ligase SUD1 [K10661; EC 2.3.2.27]
  108857734: probable E3 ubiquitin ligase SUD1 [K10661; EC 2.3.2.27]
  108860795: probable E3 ubiquitin ligase SUD1 [K10661; EC 2.3.2.27]
  108860828: probable E3 ubiquitin ligase SUD1 [K10661; EC 2.3.2.27]
  130498720: probable E3 ubiquitin ligase SUD1 [K10661; EC 2.3.2.27]
  108820815: E3 ubiquitin-protein ligase RMA2 [K10666; EC 2.3.2.27]
  108823953: E3 ubiquitin-protein ligase RMA1 [K10666; EC 2.3.2.27]
  108826764: E3 ubiquitin-protein ligase RMA2 [K10666; EC 2.3.2.27]
  108829908: uncharacterized protein LOC108829908 [K10666; EC 2.3.2.27]
  108838438: uncharacterized protein LOC108838438 [K10666; EC 2.3.2.27]
  108839948: E3 ubiquitin-protein ligase RMA3 [K10666; EC 2.3.2.27]
  108848718: uncharacterized protein LOC108848718 [K10666; EC 2.3.2.27]
  108853852: E3 ubiquitin-protein ligase RMA2 [K10666; EC 2.3.2.27]
  108856782: uncharacterized protein LOC108856782 [K10666; EC 2.3.2.27]
  108862385: uncharacterized protein LOC108862385 [K10666; EC 2.3.2.27]
  130500697: E3 ubiquitin-protein ligase RMA2-like [K10666; EC 2.3.2.27]
  130503888: E3 ubiquitin-protein ligase RMA2-like [K10666; EC 2.3.2.27]
  130508128: E3 ubiquitin-protein ligase RMA2-like [K10666; EC 2.3.2.27]
  130511921: uncharacterized protein LOC130511921 [K10666; EC 2.3.2.27]
  108805876: preprotein translocase subunit SCY1, chloroplastic [K10956]
  108807693: uncharacterized protein LOC108807693 [K10956]
  108813405: uncharacterized protein LOC108813405 [K10956]
  108830827: uncharacterized protein LOC108830827 [K10956]
  108832365: uncharacterized protein LOC108832365 [K10956]
  108847860: uncharacterized protein LOC108847860 [K10956]
  108825452: UDP-glucose:glycoprotein glucosyltransferase [K11718; EC 2.4.1.-]
  108829782: ataxin-3 homolog [K11863; EC 3.4.22.-]
  108829783: ataxin-3 homolog [K11863; EC 3.4.22.-]
  108862935: ataxin-3 homolog [K11863; EC 3.4.22.-]
  108829068: uncharacterized protein LOC108829068 isoform X1 [K12275]
  108858861: uncharacterized protein LOC108858861 [K12275]
  108862238: uncharacterized protein LOC108862238 [K12275]
  130504241: uncharacterized protein LOC130504241 [K12275]
  108817350: dolichyl-diphosphooligosaccharide--protein glycosyltransferase subunit 1A [K12666]
  108805845: dolichyl-diphosphooligosaccharide--protein glycosyltransferase 48 kDa subunit [K12670]
  108812806: translocon-associated protein subunit alpha [K13249]
  108813478: translocon-associated protein subunit alpha [K13249]
  108854821: translocon-associated protein subunit alpha [K13249]
  108811793: uncharacterized protein LOC108811793 [K13250]
  108814441: uncharacterized protein LOC108814441 isoform X2 [K13250]
  108825884: uncharacterized protein LOC108825884 [K13250]
  108844408: uncharacterized protein LOC108844408 [K13250]
  108812341: cell division control protein 48 homolog A [K13525]
  108843351: cell division control protein 48 homolog E [K13525]
  108847583: LOW QUALITY PROTEIN: cell division control protein 48 homolog E [K13525]
  108861347: cell division control protein 48 homolog A [K13525]
  108861684: cell division control protein 48 homolog A [K13525]
  108833528: OVARIAN TUMOR DOMAIN-containing deubiquitinating enzyme 2 [K13719; EC 3.1.2.-]
  108806628: 17.6 kDa class I heat shock protein 2 [K13993]
  108807103: 17.6 kDa class I heat shock protein 2 [K13993]
  108811768: LOW QUALITY PROTEIN: 22.0 kDa heat shock protein [K13993]
  108811890: heat shock protein 21, chloroplastic-like [K13993]
  108812547: 17.6 kDa class I heat shock protein 3 [K13993]
  108816090: 17.6 kDa class II heat shock protein [K13993]
  108819424: 15.4 kDa class V heat shock protein-like [K13993]
  108822139: 17.4 kDa class III heat shock protein [K13993]
  108824581: 18.1 kDa class I heat shock protein-like [K13993]
  108826048: 23.5 kDa heat shock protein, mitochondrial [K13993]
  108834132: 26.5 kDa heat shock protein, mitochondrial [K13993]
  108839712: 23.6 kDa heat shock protein, mitochondrial [K13993]
  108840020: 17.6 kDa class II heat shock protein [K13993]
  108842716: 15.4 kDa class V heat shock protein [K13993]
  108843098: LOW QUALITY PROTEIN: 18.1 kDa class I heat shock protein [K13993]
  108847130: 22.0 kDa heat shock protein [K13993]
  108847187: 17.6 kDa class II heat shock protein [K13993]
  108847733: inactive protein RESTRICTED TEV MOVEMENT 2 [K13993]
  108847802: 18.1 kDa class I heat shock protein [K13993]
  108851758: 17.6 kDa class I heat shock protein 2 [K13993]
  108851915: 15.7 kDa heat shock protein, peroxisomal [K13993]
  130500640: heat shock protein 21, chloroplastic-like [K13993]
  130509316: 18.1 kDa class I heat shock protein [K13993]
  108806335: SEC12-like protein 1 [K14003]
  108806578: SEC12-like protein 2 [K14003]
  108809453: SEC12-like protein 2 isoform X1 [K14003]
  108829809: SEC12-like protein 1 [K14003]
  108836961: SEC12-like protein 1 [K14003]
  108805239: protein transport protein SEC13 homolog A [K14004]
  108805669: protein transport protein SEC13 homolog B [K14004]
  108847382: protein transport protein SEC13 homolog B [K14004]
  108849712: protein transport protein SEC13 homolog B [K14004]
  130512596: protein transport protein SEC13 homolog A-like [K14004]
  108817541: protein transport protein SEC31 homolog B [K14005]
  108820961: protein transport protein SEC31 homolog A [K14005]
  108830548: protein transport protein SEC31 homolog B [K14005]
  108813476: protein transport protein SEC23 C [K14006]
  108819038: protein transport protein SEC23 B [K14006]
  108822585: LOW QUALITY PROTEIN: protein transport protein SEC23 F [K14006]
  108848957: protein transport protein SEC23 G [K14006]
  108854886: protein transport protein SEC23 F isoform X1 [K14006]
  130499249: protein transport protein SEC23 B-like [K14006]
  108811936: protein transport protein SEC24 A [K14007]
  108812535: protein transport protein SEC24 B [K14007]
  108842616: protein transport protein SEC24 C [K14007]
  108861687: protein transport protein SEC24 A [K14007]
  108862159: protein transport protein SEC24 A [K14007]
  130508204: protein transport protein SEC24 C [K14007]
  108807012: uncharacterized protein LOC108807012 [K14009]
  108812386: uncharacterized protein LOC108812386 [K14009]
  108834185: uncharacterized protein LOC108834185 [K14009]
  108853905: uncharacterized protein LOC108853905 [K14009]
  108859949: uncharacterized protein LOC108859949 [K14009]
  130496036: uncharacterized protein LOC130496036 [K14009]
  108855755: UBX domain-containing protein 6 [K14011]
  108822925: plant UBX domain-containing protein 5 [K14012]
  108831759: plant UBX domain-containing protein 4-like [K14012]
  108837942: plant UBX domain-containing protein 4-like [K14012]
  108840107: plant UBX domain-containing protein 3 [K14012]
  108840109: plant UBX domain-containing protein 3 [K14012]
  108844000: plant UBX domain-containing protein 4 [K14012]
  108850175: plant UBX domain-containing protein 5 [K14012]
  108853215: plant UBX domain-containing protein 5-like isoform X1 [K14012]
  108853344: plant UBX domain-containing protein 5 isoform X1 [K14012]
  108860858: plant UBX domain-containing protein 5 [K14012]
  130502367: plant UBX domain-containing protein 5-like [K14012]
  108862777: uncharacterized protein LOC108862777 [K14018]
  108830369: ERAD-associated E3 ubiquitin-protein ligase component HRD3A [K14026]
  108806417: mannosyl-oligosaccharide 1,2-alpha-mannosidase MNS3 [K23741; EC 3.2.1.209]
  108818978: uncharacterized protein LOC108818978 isoform X1 [K24348]
  108822809: uncharacterized protein LOC108822809 [K26501]
  108853814: uncharacterized protein LOC108853814 [K26501]
  130508160: uncharacterized protein LOC130508160 [K26501]
  108813469: uncharacterized protein LOC108813469 isoform X1 [K28202]
  130506298: uncharacterized protein LOC130506298 [K28202]
